One subsystem of AGORA2 Bifidobacterium thermophilum RBL67, a genome-scale metabolic model of Bifidobacterium thermophilum RBL67, version 2.01: 12 reactions and 13 genes.

- 5-hydroxy-L-tryptophan + H+ -> CO2 + Serotonin in the cytosol. 5-Hydroxy-L-Tryptophan Decarboxy-Lyase (EC 4.1.1.28), encoded by g.31452.CDS.128.
- 5-hydroxykynurenine + H+ -> 5-Hydroxykynurenamine + CO2 in the cytosol. 5-Hydroxykynurenamine Decarboxy-Lyase (EC 4.1.1.28), encoded by g.31452.CDS.128.
- chorismate + L-glutamine -> anthranilate + L-glutamate + H+ + Pyruvate in the cytosol. anthranilate synthase (EC 4.1.3.27), encoded by 1254439.12.1012_1.peg or 1254439.12.40_2.peg.
- anthranilate + 5-Phospho-alpha-D-ribose 1-diphosphate -> Diphosphate + N-(5-Phospho-D-ribosyl)anthranilate in the cytosol. anthranilate phosphoribosyltransferase (EC 2.4.2.18), encoded by 1254439.12.726_5.peg.
- N-(5-Phospho-D-ribosyl)anthranilate <-> 1-(2-Carboxyphenylamino)-1-deoxy-D-ribulose 5-phosphate in the cytosol. phosphoribosylanthranilate isomerase (EC 5.3.1.24), encoded by 1254439.12.592_7.peg.
- 1-(2-Carboxyphenylamino)-1-deoxy-D-ribulose 5-phosphate + H+ -> C-(3-Indolyl)-glycerol 3-phosphate + CO2 + H2O in the cytosol. indole-3-glycerol-phosphate synthase (EC 4.1.1.48), encoded by 1254439.12.1013_9_11.peg.
- C-(3-Indolyl)-glycerol 3-phosphate + L-serine -> Glyceraldehyde 3-phosphate + H2O + L-tryptophan in the cytosol. tryptophan synthase (indoleglycerol phosphate) (EC 4.2.1.20), encoded by 1254439.12.1013_9_11.peg or 1254439.12.1014_10.peg.
- H+ + L-tryptophan -> CO2 + Tryptamine in the cytosol. L-Tryptophan Decarboxy-Lyase (EC 4.1.1.28), encoded by g.31452.CDS.128.
- 2-Oxoglutarate + L-tryptophan <-> L-glutamate + Indolepyruvate in the cytosol. tryptophan transaminase (EC 2.6.1.27), encoded by 1254439.12.peg.588 or 1254439.12.peg.1462.
- C-(3-Indolyl)-glycerol 3-phosphate -> Glyceraldehyde 3-phosphate + Indole in the cytosol. tryptophan synthase (indoleglycerol phosphate) (EC 4.1.2.8, 4.2.1.20), encoded by 1254439.12.peg.1013 or 1254439.12.peg.1014.
- Indole + L-serine -> H2O + L-tryptophan in the cytosol. tryptophan synthase (indole) (EC 4.2.1.122, 4.2.1.20), encoded by 1254439.12.peg.1013 or 1254439.12.peg.1014.
- chorismate + Ammonium -> anthranilate + H2O + H+ + Pyruvate in the cytosol. anthranilate synthase 2 (EC 4.1.3.27), encoded by 1254439.12.peg.1012 or 1254439.12.peg.40.

Genes: g.31452.CDS.128, 1254439.12.726_5.peg, 1254439.12.1012_1.peg, 1254439.12.40_2.peg, 1254439.12.peg.1012, 1254439.12.peg.40, 1254439.12.1013_9_11.peg, 1254439.12.592_7.peg, 1254439.12.1014_10.peg, 1254439.12.peg.1013, 1254439.12.peg.1014, 1254439.12.peg.588, 1254439.12.peg.1462

Subsystem: Tryptophan metabolism